Organism: Streptomyces actuosus. Proteins placed by automatic annotation (unreviewed entries).

Member: glucose-1-phosphate adenylyltransferase (EC 2.7.7.27). Genes: glgC (DMT42_33505, A0A2U9PCR8)
  alpha-D-glucose 1-phosphate + ATP + H(+) = ADP-alpha-D-glucose + diphosphate [RHEA:12120]
Member: maltokinase (EC 2.7.1.175). Genes: DMT42_02585 (A0A2U9NVK1), DMT42_27045 (A0A2U9P744)
  D-maltose + ATP = alpha-maltose 1-phosphate + ADP + H(+) [RHEA:31915]
Other members. Genes: glgB (DMT42_02590, A0A2U9NVJ9), glgB (DMT42_27040, A0A2U9P715)

Pathway: glycogen biosynthesis (glycan biosynthesis) in Streptomyces actuosus.
